Threonine Biosynthesis (PW409201)

Organism: Paraprevotella xylaniphila YIT 11841
Category: Metabolic
Propagated by homology from PW000817

Reactions among these elements:
1. NADPH + L-Aspartate-semialdehyde + Hydrogen Ion => L-Homoserine + NADP; catalyst: Homoserine dehydrogenase
2. L-Aspartate-semialdehyde + Phosphate + NADP <= L-Aspartyl-4-phosphate + NADPH + Hydrogen Ion; catalyst: Aspartate-semialdehyde dehydrogenase
3. O-Phosphohomoserine + Water => Phosphate + L-Threonine; catalyst: threonine synthase
4. L-Aspartic acid + Oxoglutaric acid => Oxalacetic acid + L-Glutamic acid; catalyst: Aspartate aminotransferase

Proteins:
8-amino-7-oxononanoate synthase; Aspartate aminotransferase; Aspartokinase; Aspartate-semialdehyde dehydrogenase; Homoserine dehydrogenase; Kinase; Threonine synthase

Genes in the diagram:
HMPREF9442_02821, HMPREF9442_01711, HMPREF9442_01561, HMPREF9442_01923, asd, HMPREF9442_00226, HMPREF9442_02406, HMPREF9442_02875, HMPREF9442_00228, HMPREF9442_00814

Compounds and other labels in the diagram:
a [protein]-(L-serine/L-threonine) ; a [protein]-(L-serine/L-threonine) phosphate; Acetyl-CoA; Adenosine diphosphate; Adenosine triphosphate; Aminomalonic acid; Calcium; Coenzyme A; Glycine; Hydrogen Ion; L-2-Amino-3-oxobutanoic acid; L-Aspartate-semialdehyde; L-Aspartic acid; L-Aspartyl-4-phosphate; L-Glutamic acid; L-Homoserine; L-Threonine; NAD; NADH; NAD  H+; NADP; NADPH; O-Phosphohomoserine; Oxalacetic acid; Oxoglutaric acid; Phosphate; Protein; Pyridoxal 5'-phosphate; Water; Zinc (II) ion

Description:
The biosynthesis of threonine starts with oxalacetic acid interacting with an L-glutamic acid through an aspartate aminotransferase resulting in a oxoglutaric acid and an L-aspartic acid. The latter compound is then phosphorylated by an ATP driven Aspartate kinase resulting in an a release of an ADP and an L-aspartyl-4-phosphate. L-aspartyl-4-phosphate then interacts with a hydrogen ion through an NADPH driven aspartate semialdehyde dehydrogenase resulting in the release of a phosphate, an NADP and a L-aspartate-semialdehyde. The latter compound interacts with a hydrogen ion through a NADPH driven aspartate kinase / homoserine dehydrogenase resulting in the release of an NADP and a L-homoserine. L-homoserine is phosphorylated through an ATP driven homoserine kinase resulting in the release of an ADP, a hydrogen ion and a O-phosphohomoserine. O-phosphohomoserine then interacts with a water molecule and threonine synthase resulting in the release of a phosphate and an L-threonine.